EMBL GEMs Pseudooceanicola marinus CECT 7751: Nucleotides and nucleic acids
Organism: Pseudooceanicola marinus CECT 7751
6 reactions and 5 genes.
The model file names no subsystems; reactions are grouped by the subsystem or pathway that their identifiers have in BiGG, VMH, KEGG or MetaCyc, so a group may be only a fragment of its pathway.

1. 3  nucleotidase  3  AMP, EC 3.1.3.6
   H2O + 3'-AMP → Adenosine + Phosphate  (cytosol)
   Genes: WP_085888616.1

2. 3  nucleotidase  3  UMP, EC 3.1.3.6
   H2O + 3'-UMP → Phosphate + Uridine  (cytosol)
   Genes: WP_085888616.1

3. 3  nucleotidase  3  cMP, EC 3.1.3.6
   H2O + 3'-cmp → Cytidine + Phosphate  (cytosol)
   Genes: WP_085888616.1

4. 3  nucleotidase  guanosine 3  phosphate, EC 3.1.3.6
   H2O + 3'-GMP → Guanosine + Phosphate  (cytosol)
   Genes: WP_085888616.1

5. Phosphoribosylformylglycinamidine synthase, EC 6.3.5.3
   ATP + N2-Formyl-N1-(5-phospho-D-ribosyl)glycinamide + L-Glutamine + H2O → ADP + 2-(Formamido)-N1-(5-phospho-D-ribosyl)acetamidine + L-Glutamate + 2 H+ + Phosphate  (cytosol)
   Genes: WP_085886922.1 and WP_085888220.1 and WP_085888222.1

6. Uricase, EC 1.7.3.3
   2 H2O + O2 + Urate → Allantoin + CO2 + Hydrogen peroxide  (cytosol)
   Genes: WP_085889678.1